A/V-type ATP synthase in Natronosalvus vescus CGA3

Genome GCF_023973145.1 (Euryarchaeota); 8 of 8 orthologous groups present.

- NtpA, Archaeal/vacuolar-type H+-ATPase catalytic subunit A/Vma1 (COG1155; EC 7.1.2.2): NGM68_RS10750 (WP_252698127.1, 585 aa)
  ATP + H2O + 4 H(+)(in) = ADP + phosphate + 5 H(+)(out)
- NtpB, Archaeal/vacuolar-type H+-ATPase subunit B/Vma2 (COG1156; EC 7.1.2.2): NGM68_RS10755 (WP_252698128.1, 472 aa)
  ATP + H2O + 4 H(+)(in) = ADP + phosphate + 5 H(+)(out)
- NtpI, Archaeal/vacuolar-type H+-ATPase subunit I/STV1 (COG1269; EC 7.1.2.2): NGM68_RS10725 (WP_252698122.1, 739 aa)
  ATP + H2O + 4 H(+)(in) = ADP + phosphate + 5 H(+)(out)
- NtpE, Archaeal/vacuolar-type H+-ATPase subunit E/Vma4 (COG1390; EC 7.1.2.2): NGM68_RS10735 (WP_252698124.1, 193 aa)
  ATP + H2O + 4 H(+)(in) = ADP + phosphate + 5 H(+)(out)
- NtpD, Archaeal/vacuolar-type H+-ATPase subunit D/Vma8 (COG1394; EC 7.1.2.2): NGM68_RS02250 (WP_252700029.1, 236 aa)
  ATP + H2O + 4 H(+)(in) = ADP + phosphate + 5 H(+)(out)
- NtpF, Archaeal/vacuolar-type H+-ATPase subunit F/Vma7 (COG1436; EC 7.1.2.2): NGM68_RS10745 (WP_252698126.1, 114 aa)
  ATP + H2O + 4 H(+)(in) = ADP + phosphate + 5 H(+)(out)
- NtpC, Archaeal/vacuolar-type H+-ATPase subunit C/Vma6 (COG1527; EC 7.1.2.2): NGM68_RS10740 (WP_252698125.1, 350 aa)
  ATP + H2O + 4 H(+)(in) = ADP + phosphate + 5 H(+)(out)
- NtpH, Archaeal/vacuolar-type H+-ATPase subunit H (COG2811; EC 7.1.2.2): NGM68_RS10720 (WP_252698121.1, 110 aa)
  ATP + H2O + 4 H(+)(in) = ADP + phosphate + 5 H(+)(out)
